EMBL GEMs Pasteurella bettyae CCUG 2042: Oxidative Phosphorylation
Organism: Pasteurella bettyae CCUG 2042
31 reactions and 30 genes.
The model file names no subsystems; reactions are grouped by the subsystem or pathway that their identifiers have in BiGG, VMH, KEGG or MetaCyc, so a group may be only a fragment of its pathway.

1. Cytochrome oxidase bd (ubiquinol-8: 2 protons)
   2 H+ [cytosol] + 0.5 O2 [cytosol] + Ubiquinol-8 [cytosol] => H2O [cytosol] + Ubiquinone-8 [cytosol] + 2 H+ [extracellular space]
   Genes: WP_005759331.1 and WP_005759349.1

2. Cytochrome oxidase bd (ubiquinol-8: 2 protons) (periplasm)
   2 H+ [cytosol] + 0.5 O2 [cytosol] + Ubiquinol-8 [cytosol] => H2O [cytosol] + Ubiquinone-8 [cytosol] + 2 H+ [periplasm]
   Genes: WP_005759331.1 and WP_005759349.1

3. Formate dehydrogenase (quinone-8: 2 protons), EC 1.2.2.1
   Formate [cytosol] + 3 H+ [cytosol] + Ubiquinone-8 [cytosol] => CO2 [cytosol] + Ubiquinol-8 [cytosol] + 2 H+ [extracellular space]
   Genes: WP_081484395.1 or (WP_005760300.1 and WP_005760357.1 and WP_005760361.1)

4. Formate dehydrogenase (quinone-8) (periplasm)
   2 H+ [cytosol] + Ubiquinone-8 [cytosol] + Formate [periplasm] => Ubiquinol-8 [cytosol] + CO2 [periplasm] + H+ [periplasm]
   Genes: (WP_005760300.1 and WP_005760333.1 and WP_005760361.1) or (WP_005760300.1 and WP_005760357.1 and WP_005760361.1)

5. Formate dehydrogenase (quinone-8) (periplasm), EC 1.2.2.1
   2 H+ [cytosol] + Ubiquinone-8 [cytosol] + Formate [periplasm] => CO2 [cytosol] + Ubiquinol-8 [cytosol] + H+ [periplasm]
   Genes: WP_005760300.1 and WP_005760357.1 and WP_005760361.1

6. Fumarate reductase
   Fumarate + Ubiquinol-8 => Ubiquinone-8 + Succinate  (cytosol)
   Genes: WP_005761586.1 and WP_005761615.1 and WP_040596554.1 and WP_081484411.1

7. Glycerol-3-phosphate dehydrogenase (ubiquinone-8)
   Glycerol 3-phosphate + Ubiquinone-8 => Dihydroxyacetone phosphate + Ubiquinol-8  (cytosol)
   Genes: (WP_005760777.1 and WP_005760790.1) or (WP_005760749.1 and WP_005760777.1 and WP_005760790.1)

8. Hydrogenase (ubiquinone-8: 2 protons)
   2 H+ [cytosol] + H2 [cytosol] + Ubiquinone-8 [cytosol] => Ubiquinol-8 [cytosol] + 2 H+ [extracellular space]
   Genes: WP_005760791.1 and WP_005760858.1

9. Hydrogenase (ubiquinone-8: 2 protons) (periplasm)
   2 H+ [cytosol] + H2 [cytosol] + Ubiquinone-8 [cytosol] => Ubiquinol-8 [cytosol] + 2 H+ [periplasm]
   Genes: (WP_005760791.1 and WP_005760858.1) or (WP_005760791.1 and WP_005760829.1 and WP_005760858.1 and WP_005760932.1)

10. L-Lactate dehydrogenase (ubiquinone), EC 1.1.2.3
   L-Lactate + Ubiquinone-8 => Pyruvate + Ubiquinol-8  (cytosol)
   Genes: WP_005759899.1 or (WP_005759305.1 and WP_005759324.1 and WP_005759326.1)

11. NADH dehydrogenase (ubiquinone-8 )
   H+ + Nicotinamide adenine dinucleotide - reduced + Ubiquinone-8 => Nicotinamide adenine dinucleotide + Ubiquinol-8  (cytosol)
   Genes: WP_005761270.1

12. NAD transhydrogenase, EC 1.6.1.3
   Nicotinamide adenine dinucleotide + Nicotinamide adenine dinucleotide phosphate - reduced => Nicotinamide adenine dinucleotide - reduced + Nicotinamide adenine dinucleotide phosphate  (cytosol)
   Genes: WP_005759723.1 and WP_005759738.1

13. NAD(P) transhydrogenase, EC 1.6.1.1
   Nicotinamide adenine dinucleotide - reduced [cytosol] + Nicotinamide adenine dinucleotide phosphate [cytosol] + 2 H+ [extracellular space] => 2 H+ [cytosol] + Nicotinamide adenine dinucleotide [cytosol] + Nicotinamide adenine dinucleotide phosphate - reduced [cytosol]
   Genes: WP_005759723.1 and WP_005759738.1

14. NAD(P) transhydrogenase (periplasm), EC 1.6.1.1
   Nicotinamide adenine dinucleotide - reduced [cytosol] + Nicotinamide adenine dinucleotide phosphate [cytosol] + 2 H+ [periplasm] => 2 H+ [cytosol] + Nicotinamide adenine dinucleotide [cytosol] + Nicotinamide adenine dinucleotide phosphate - reduced [cytosol]
   Genes: WP_005759723.1 and WP_005759738.1

15. Thioredoxin reductase (NADPH), EC 1.8.1.9
   H+ + Nicotinamide adenine dinucleotide phosphate - reduced + Oxidized thioredoxin => Nicotinamide adenine dinucleotide phosphate + Reduced thioredoxin  (cytosol)
   Genes: WP_005758834.1 or WP_005759181.1 or (WP_005758834.1 and WP_005759181.1) or (WP_005758834.1 and WP_005760965.1)

16. Cytochrome oxidase bd (menaquinol-8: 2 protons) (periplasm)
   2 H+ [cytosol] + Menaquinol 8 [cytosol] + 0.5 O2 [cytosol] => H2O [cytosol] + Menaquinone 8 [cytosol] + 2 H+ [periplasm]
   Genes: WP_005759331.1 and WP_005759349.1

17. Formate Dehydrogenase (menaquinone-8: 2 protons), EC 1.2.2.1
   Formate [cytosol] + 3 H+ [cytosol] + Menaquinone 8 [cytosol] => CO2 [cytosol] + Menaquinol 8 [cytosol] + 2 H+ [extracellular space]
   Genes: WP_005760300.1 and WP_005760357.1 and WP_005760361.1

18. Dimethyl sulfoxide reductase (Menaquinol 8)
   Menaquinol 8 [cytosol] + Dimethyl sulfoxide [extracellular space] => Menaquinone 8 [cytosol] + Dimethyl sulfide [extracellular space] + H2O [extracellular space]
   Genes: WP_005759391.1 and WP_005759412.1

19. Formate Dehydrogenase (menaquinone-8) (periplasm)
   2 H+ [cytosol] + Menaquinone 8 [cytosol] + Formate [periplasm] => Menaquinol 8 [cytosol] + CO2 [periplasm] + H+ [periplasm]
   Genes: (WP_005760300.1 and WP_005760333.1 and WP_005760361.1) or (WP_005760300.1 and WP_005760357.1 and WP_005760361.1)

20. Trimethylamine N-oxide reductase (menaquinol 8)
   Menaquinol 8 [cytosol] + H+ [extracellular space] + Trimethylamine N-oxide [extracellular space] => Menaquinone 8 [cytosol] + H2O [extracellular space] + Trimethylamine [extracellular space]
   Genes: WP_005759391.1 and WP_005759412.1

21. Formate Dehydrogenase (menaquinone-8) (periplasm), EC 1.2.2.1
   2 H+ [cytosol] + Menaquinone 8 [cytosol] + Formate [periplasm] => CO2 [cytosol] + Menaquinol 8 [cytosol] + H+ [periplasm]
   Genes: WP_005760300.1 and WP_005760357.1 and WP_005760361.1

22. Glycerol-3-phosphate dehydrogenase (menaquinone-8)
   Glycerol 3-phosphate + Menaquinone 8 => Dihydroxyacetone phosphate + Menaquinol 8  (cytosol)
   Genes: (WP_005760777.1 and WP_005760790.1) or (WP_005760749.1 and WP_005760777.1 and WP_005760790.1)

23. Hydrogenase (menaquinone8: 2 protons) (periplasm)
   2 H+ [cytosol] + H2 [cytosol] + Menaquinone 8 [cytosol] => Menaquinol 8 [cytosol] + 2 H+ [periplasm]
   Genes: (WP_005760791.1 and WP_005760858.1) or (WP_005760791.1 and WP_005760829.1 and WP_005760858.1 and WP_005760932.1)

24. L-Lactate dehydrogenase (menaquinone), EC 1.1.2.3
   L-Lactate + Menaquinone 8 => Menaquinol 8 + Pyruvate  (cytosol)
   Genes: WP_005759899.1 or (WP_005759305.1 and WP_005759324.1 and WP_005759326.1)

25. NADH dehydrogenase (menaquinone-8 & 0 protons)
   H+ + Menaquinone 8 + Nicotinamide adenine dinucleotide - reduced => Menaquinol 8 + Nicotinamide adenine dinucleotide  (cytosol)
   Genes: WP_005761270.1

26. Dimethyl sulfoxide reductase (Demethylmenaquinol 8)
   2-Demethylmenaquinol 8 [cytosol] + Dimethyl sulfoxide [extracellular space] => 2-Demethylmenaquinone 8 [cytosol] + Dimethyl sulfide [extracellular space] + H2O [extracellular space]
   Genes: WP_005759391.1 and WP_005759412.1

27. Glycerol-3-phosphate dehydrogenase (demethylmenaquinone-8), EC 1.1.99.5
   2-Demethylmenaquinone 8 + Glycerol 3-phosphate => 2-Demethylmenaquinol 8 + Dihydroxyacetone phosphate  (cytosol)
   Genes: (WP_005760777.1 and WP_005760790.1) or (WP_005760749.1 and WP_005760777.1 and WP_005760790.1)

28. Trimethylamine N-oxide reductase (demethylmenaquinol 8)
   2-Demethylmenaquinol 8 [cytosol] + H+ [extracellular space] + Trimethylamine N-oxide [extracellular space] => 2-Demethylmenaquinone 8 [cytosol] + H2O [extracellular space] + Trimethylamine [extracellular space]
   Genes: WP_005759391.1 and WP_005759412.1

29. Hydrogenase (Demethylmenaquinone-8: 2 protons), EC 1.18.99.1
   2-Demethylmenaquinone 8 [cytosol] + 2 H+ [cytosol] + H2 [cytosol] => 2-Demethylmenaquinol 8 [cytosol] + 2 H+ [extracellular space]
   Genes: WP_005760791.1 and WP_005760858.1

30. Hydrogenase (Demethylmenaquinone-8: 2 protons) (periplasm), EC 1.18.99.1
   2-Demethylmenaquinone 8 [cytosol] + 2 H+ [cytosol] + H2 [cytosol] => 2-Demethylmenaquinol 8 [cytosol] + 2 H+ [periplasm]
   Genes: (WP_005760791.1 and WP_005760858.1) or (WP_005760791.1 and WP_005760829.1 and WP_005760858.1 and WP_005760932.1)

31. NADH dehydrogenase (demethylmenaquinone-8 & 0 protons)
   2-Demethylmenaquinone 8 + H+ + Nicotinamide adenine dinucleotide - reduced => 2-Demethylmenaquinol 8 + Nicotinamide adenine dinucleotide  (cytosol)
   Genes: WP_005761270.1